Organism: Quercus lobata
Source: MapMan bin assignment (PLAZA 5.0)

Genes assigned to this bin (3):
- QL04p096516
- QL06p019149
- PEX10 (peroxin 10)

MapMan bin: Protein translocation > peroxisome > importomer translocation system > receptor polyubiquitination system > component Pex10
Identifier: 23.4.1.4.2
Parent bin: Protein translocation > peroxisome > importomer translocation system > receptor polyubiquitination system
